A KEGG organism pathway
Organism: Tannerella forsythia (Prokaryotes > Bacteria > Bacteroidota > Tannerella)
Genes are placed on KEGG's reference pathway by orthology. The organism may not use every step.

[Reaction sequence 1 (genes listed for only part of it)]
1) Tetrahydrofolate <=> 5,10-Methylenetetrahydrofolate. 5,10-Methylenetetrahydrofolate + Glycine + H2O <=> Tetrahydrofolate + L-Serine (R00945, EC 2.1.2.1). Catalysed by glycine hydroxymethyltransferase: glyA (BFO_1924).
2) 5,10-Methylenetetrahydrofolate <=> 5,10-Methenyltetrahydrofolate. 5,10-Methylenetetrahydrofolate + NADP+ <=> 5,10-Methenyltetrahydrofolate + NADPH (R01220, EC 1.5.1.5). Catalysed by methylenetetrahydrofolate dehydrogenase (NADP+) / methenyltetrahydrofolate cyclohydrolase: BFO_3051.
3) 5,10-Methenyltetrahydrofolate <=> 10-Formyltetrahydrofolate. 5,10-Methenyltetrahydrofolate + H2O <=> 10-Formyltetrahydrofolate + H+ (R01655, EC 3.5.4.9). Catalysed by methylenetetrahydrofolate dehydrogenase (NADP+) / methenyltetrahydrofolate cyclohydrolase: BFO_3051; methenyltetrahydrofolate cyclohydrolase: BFO_0773.
4) 10-Formyltetrahydrofolate <=> Tetrahydrofolate. Reaction R00943. No gene is listed for this step.

[Reaction sequence 2 (genes listed for only part of it)]
1) L-Methionine => S-Adenosyl-L-methionine. Orthophosphate + Diphosphate + S-Adenosyl-L-methionine <=> ATP + L-Methionine + H2O (R00177, EC 2.5.1.6). Catalysed by S-adenosylmethionine synthetase: metK (BFO_1539).
2) S-Adenosyl-L-methionine => S-Adenosyl-L-homocysteine. S-Adenosyl-L-methionine + DNA cytosine <=> S-Adenosyl-L-homocysteine + 5-Methylcytosine in DNA (R04858, EC 2.1.1.37). Catalysed by DNA (cytosine-5)-methyltransferase 1: BFO_0631.
3) S-Adenosyl-L-homocysteine => L-Homocysteine. S-Adenosyl-L-homocysteine + H2O <=> Adenosine + L-Homocysteine (R00192, EC 3.13.2.1). Catalysed by adenosylhomocysteinase: ahcY (BFO_1130).
4) L-Serine + L-Homocysteine => L-Cystathionine. Reaction R01290. No gene is listed for this step.

[Further reactions]
- 5-Methyltetrahydrofolate <=> Tetrahydrofolate. 5-Methyltetrahydrofolate + L-Homocysteine <=> Tetrahydrofolate + L-Methionine (R00946, EC 2.1.1.13). Catalysed by 5-methyltetrahydrofolate--homocysteine methyltransferase: metH (BFO_0838).
- Tetrahydrofolate <=> 5,10-Methylenetetrahydrofolate. [Protein]-S8-aminomethyldihydrolipoyllysine + Tetrahydrofolate <=> Dihydrolipoylprotein + 5,10-Methylenetetrahydrofolate + Ammonia (R04125, EC 2.1.2.10). Catalysed by glycine cleavage system T protein (aminomethyltransferase): gcvT (BFO_2929).
- 5,10-Methylenetetrahydrofolate <=> Dihydrofolate. dUMP + 5,10-Methylenetetrahydrofolate <=> Dihydrofolate + dTMP (R02101, EC 2.1.1.45). Catalysed by thymidylate synthase: thyA (BFO_0997).
- Dihydrofolate <=> Tetrahydrofolate. Tetrahydrofolate + NAD+ <=> Dihydrofolate + NADH + H+ (R00936, EC 1.5.1.3). Catalysed by dihydrofolate reductase: folA (BFO_0996).
- Dihydrofolate <=> Tetrahydrofolate. Tetrahydrofolate + NADP+ <=> Dihydrofolate + NADPH + H+ (R00939, EC 1.5.1.3). Catalysed by dihydrofolate reductase: folA.
- 5,10-Methylenetetrahydrofolate => 5-Methyltetrahydrofolate. 5-Methyltetrahydrofolate + NAD+ <=> 5,10-Methylenetetrahydrofolate + NADH + H+ (R07168, EC 1.5.1.54). Catalysed by methylenetetrahydrofolate reductase (NADH): BFO_2558.
- 5,10-Methenyltetrahydrofolate => Folinic acid. Folinic acid <=> 5,10-Methenyltetrahydrofolate + H2O (R02300, EC 2.1.2.10). Catalysed by glycine cleavage system T protein (aminomethyltransferase): gcvT.
- Folinic acid => 5,10-Methenyltetrahydrofolate. ATP + Folinic acid + H+ <=> ADP + Orthophosphate + 5,10-Methenyltetrahydrofolate (R02301, EC 6.3.3.2). Catalysed by glutamate formiminotransferase / 5-formyltetrahydrofolate cyclo-ligase: ftcD (BFO_0770); 5-formyltetrahydrofolate cyclo-ligase: BFO_0606.
- 5-Formiminotetrahydrofolate <=> Tetrahydrofolate. 5-Formiminotetrahydrofolate + L-Glutamate <=> Tetrahydrofolate + N-Formimino-L-glutamate (R02287, EC 2.1.2.5). Catalysed by glutamate formiminotransferase / 5-formyltetrahydrofolate cyclo-ligase: ftcD.
- 5,10-Methenyltetrahydrofolate => Tetrahydrofolate. 5'-Phosphoribosylglycinamide + 5,10-Methenyltetrahydrofolate + H2O <=> 5'-Phosphoribosyl-N-formylglycinamide + Tetrahydrofolate (R04326, EC 2.1.2.2). Catalysed by phosphoribosylglycinamide formyltransferase 1: BFO_1089.
- Folinic acid => Tetrahydrofolate. Folinic acid + L-Glutamate <=> Tetrahydrofolate + N-Formyl-L-glutamate (R03189, EC 2.1.2.5). Catalysed by glutamate formiminotransferase / 5-formyltetrahydrofolate cyclo-ligase: ftcD.
- 10-Formyltetrahydrofolate <=> Tetrahydrofolate. 10-Formyltetrahydrofolate + 5'-Phosphoribosylglycinamide <=> Tetrahydrofolate + 5'-Phosphoribosyl-N-formylglycinamide (R04325, EC 2.1.2.2). Catalysed by phosphoribosylglycinamide formyltransferase 1: BFO_1089.
- 10-Formyltetrahydrofolate <=> Tetrahydrofolate. 10-Formyltetrahydrofolate + 1-(5'-Phosphoribosyl)-5-amino-4-imidazolecarboxamide <=> Tetrahydrofolate + 1-(5'-Phosphoribosyl)-5-formamido-4-imidazolecarboxamide (R04560, EC 2.1.2.3). Catalysed by phosphoribosylaminoimidazolecarboxamide formyltransferase / IMP cyclohydrolase: BFO_3350.
- Folate => Tetrahydrofolate. Tetrahydrofolate + 2 NAD+ <=> Folate + 2 NADH + 2 H+ (R00937, EC 1.5.1.3). Catalysed by dihydrofolate reductase: folA.
- Folate => Tetrahydrofolate. Tetrahydrofolate + 2 NADP+ <=> Folate + 2 NADPH + 2 H+ (R00940, EC 1.5.1.3). Catalysed by dihydrofolate reductase: folA.
- Folate <=> Dihydrofolate. Dihydrofolate + NAD+ <=> Folate + NADH + H+ (R02235, EC 1.5.1.3). Catalysed by dihydrofolate reductase: folA.
- Folate <=> Dihydrofolate. Dihydrofolate + NADP+ <=> Folate + NADPH + H+ (R02236, EC 1.5.1.3). Catalysed by dihydrofolate reductase: folA.

[Other genes on the map]
- gcvP (BFO_2867): glycine dehydrogenase [K00281; EC 1.4.4.2]
- lpdA (BFO_3055): dihydrolipoyl dehydrogenase [K00382; EC 1.8.1.4]
- gcvH (BFO_1113): glycine cleavage system H protein [K02437]

Name of this pathway: One carbon pool by folate - Tannerella forsythia
KEGG pathway tfo00670
Class: Metabolism > Metabolism of cofactors and vitamins

[Modules complete in this genome]
- Tetrahydrofolate biosynthesis, GTP => THF (M00126)
- Glycine cleavage system (M00621)
